A KEGG organism pathway
Organism: Marmota marmota marmota (Alpine marmot) (Eukaryotes > Animals > Mammals > Rodents)
Genes are placed on KEGG's reference pathway by orthology. The organism may not use every step.

## Interactions and regulation (reference wiring, genes placed by orthology)
* Key: -> activation, -| inhibition, => induced expression, =| repressed expression, --- binding, -+- dissociation, ..> indirect effect, -/- lost interaction, ... state change.
* Atp6v1a group (Atp6v1a, Atp6v1b1, Atp6v1b2, Atp6v1c2, Atp6v1c1, Atp6v1d, Atp6v1e2, Atp6v1e1, Atp6v1f, Atp6v1g3, Atp6v1g2, Atp6v0e2, Atp6v0a4, Atp6v0a1, Atp6v0a2, Tcirg1, Atp6v0d2, Atp6v0d1, Atp6v1h, Atp6v0b, 107144362 [ATPeV0C]) -> H+ (phosphorylation)
* Ero1a -> Pdia4
* Gnas/107137583 [GNAS] -> Adcy3/Adcy9
* Kcnq1 -> Potassium cation (phosphorylation)
* Kcnq1 -> Prkaca/Prkacb/107135580 [PKA]; Slc12a2; Adcy3/Adcy9 (phosphorylation) via 3',5'-Cyclic AMP
* Prkaca/Prkacb/107135580 [PKA] -> Adcy3/Adcy9 (phosphorylation) via 3',5'-Cyclic AMP
* Prkaca/Prkacb/107135580 [PKA] -> Cftr (phosphorylation)
* Cftr -> Cl- (phosphorylation)
* Slc12a2 -> Potassium cation; Sodium cation; Cl- (phosphorylation)
* Slc12a2 -> Prkaca/Prkacb/107135580 [PKA]; Adcy3/Adcy9 (phosphorylation) via 3',5'-Cyclic AMP
* Prkca -> Plcg1/Plcg2 (phosphorylation) via Diacylglycerol
* Prkca -> Actb group (Actb, Actg1, 107135766 [ACTB_G1], 107149958 [ACTB_G1], 107158205 [ACTB_G1]) (phosphorylation)

## Genes
* Plcg1 (107138082): 1-phosphatidylinositol 4,5-bisphosphate phosphodiesterase gamma-1 [K01116; EC 3.1.4.11]
* Atp6v1h (107142388): V-type H+-transporting ATPase subunit H [K02144]
* Atp6v1a (107136306): V-type proton ATPase catalytic subunit A [K02145; EC 7.1.2.2]
* Atp6v0d2 (107142302): V-type H+-transporting ATPase subunit d [K02146]
* Atp6v0d1 (107150988): V-type H+-transporting ATPase subunit d [K02146]
* Atp6v1b1 (107137189): V-type H+-transporting ATPase subunit B [K02147]
* Atp6v1b2 (107153951): V-type H+-transporting ATPase subunit B [K02147]
* Atp6v1c2 (107137500): V-type H+-transporting ATPase subunit C [K02148]
* Atp6v1c1 (107142846): V-type H+-transporting ATPase subunit C [K02148]
* Atp6v1d (107146239): V-type H+-transporting ATPase subunit D [K02149]
* Atp6v1e2 (107137117): V-type H+-transporting ATPase subunit E [K02150]
* Atp6v1e1 (107155035): V-type H+-transporting ATPase subunit E [K02150]
* Atp6v1f (107144534): V-type H+-transporting ATPase subunit F [K02151]
* Atp6v1g3 (107140382): V-type H+-transporting ATPase subunit G [K02152]
* Atp6v1g2 (107143712): V-type H+-transporting ATPase subunit G [K02152]
* Atp6v0e2 (107148959): V-type H+-transporting ATPase subunit e [K02153]
* Atp6v0a4 (107149017): V-type H+-transporting ATPase subunit a [K02154]
* Atp6v0a1 (107150568): V-type H+-transporting ATPase subunit a [K02154]
* Atp6v0a2 (107156341): V-type H+-transporting ATPase subunit a [K02154]
* Tcirg1 (107157017): V-type H+-transporting ATPase subunit a [K02154]
* 107144362: V-type H+-transporting ATPase 16kDa proteolipid subunit [K02155]
* Prkca (107158309): protein kinase C alpha type [K02677; EC 2.7.11.13]
* Atp6v0b (107141852): V-type H+-transporting ATPase 21kDa proteolipid subunit [K03661]
* 107135580: cAMP-dependent protein kinase catalytic subunit beta [K04345; EC 2.7.11.11]
* Prkaca (107144974): cAMP-dependent protein kinase catalytic subunit alpha [K04345; EC 2.7.11.11]
* Prkacb (107158295): cAMP-dependent protein kinase catalytic subunit beta isoform X1 [K04345; EC 2.7.11.11]
* Gnas (107137572): neuroendocrine secretory protein 55 [K04632]
* 107137583: guanine nucleotide-binding protein G(s) subunit alpha [K04632]
* Kcnq1 (107156896): potassium voltage-gated channel subfamily KQT member 1 [K04926]
* Cftr (107144405): cystic fibrosis transmembrane conductance regulator isoform X1 [K05031; EC 5.6.1.6]
* 107135766: actin beta/gamma 1 [K05692]
* 107149958: actin beta/gamma 1 [K05692]
* Actb (107155983): actin, cytoplasmic 1 [K05692]
* Actg1 (107157705): actin, cytoplasmic 2 [K05692]
* 107158205: actin beta/gamma 1 [K05692]
* Tjp1 (107148479): tight junction protein ZO-1 isoform X3 [K05701]
* Plcg2 (107150868): 1-phosphatidylinositol 4,5-bisphosphate phosphodiesterase gamma-2 isoform X2 [K05859; EC 3.1.4.11]
* Tjp2 (107148201): tight junction protein ZO-2 [K06098]
* Sec61g (107146258): protein transport protein Sec61 subunit gamma [K07342]
* 107151874: ADP-ribosylation factor 1-like [K07937]
* Arf1 (107153237): ADP-ribosylation factor 1 [K07937]
* 107160531: ADP-ribosylation factor 2 isoform X1 [K07937]
* 107160661: ADP-ribosylation factor 1-like [K07937]
* Adcy3 (107137043): adenylate cyclase type 3 isoform X1 [K08043; EC 4.6.1.1]
* Adcy9 (107146665): adenylate cyclase type 9 [K08049; EC 4.6.1.1]
* Sec61b (107147760): protein transport protein Sec61 subunit beta [K09481]
* Pdia4 (107148969): protein disulfide-isomerase A4 isoform X1 [K09582; EC 5.3.4.1]
* Kdelr3 (107139863): ER lumen protein-retaining receptor 3 [K10949]
* Kdelr1 (107151292): ER lumen protein-retaining receptor 1 [K10949]
* Kdelr2 (107155899): ER lumen protein-retaining receptor 2 isoform X2 [K10949]
* 107160065: ER lumen protein-retaining receptor 1-like [K10949]
* Ero1a (107138277): ERO1-like protein alpha [K10950; EC 1.8.4.-]
* Slc12a2 (107155050): solute carrier family 12 member 2 [K10951]
* Sec61a2 (107150239): protein transport protein Sec61 subunit alpha isoform X1 [K10956]
* Sec61a1 (107160077): protein transport protein Sec61 subunit alpha [K10956]

This pathway is Vibrio cholerae infection - Marmota marmota marmota (Alpine marmot).
KEGG pathway mmma05110
Class: Human Diseases > Infectious disease: bacterial
